# Valine, leucine and isoleucine degradation - Oryza glaberrima (African rice)
KEGG pathway ogl00280
Organism: Oryza glaberrima (African rice) (Eukaryotes > Plants > Monocots > Grass family)
Genes are placed on KEGG's reference pathway by orthology. The organism may not use every step.
Class: Metabolism > Amino acid metabolism

Leucine degradation, leucine => acetoacetate + acetyl-CoA (module M00036, complete in this genome):
(1) L-Leucine <=> 4-Methyl-2-oxopentanoate. L-Leucine + 2-Oxoglutarate <=> 4-Methyl-2-oxopentanoate + L-Glutamate (R01090, EC 2.6.1.42). Catalysed by branched-chain amino acid aminotransferase: 127753085, 127765489, 127768085, 127770395.
(2) 4-Methyl-2-oxopentanoate + Enzyme N6-(lipoyl)lysine => [Dihydrolipoyllysine-residue (2-methylpropanoyl)transferase] S-(3-methylbutanoyl)dihydrolipoyllysine. 4-Methyl-2-oxopentanoate + Thiamin diphosphate <=> 3-Methyl-1-hydroxybutyl-ThPP + CO2 (R07601, EC 1.2.4.4). Catalysed by 2-oxoisovalerate dehydrogenase E1 component subunit alpha: 127757145; 2-oxoisovalerate dehydrogenase E1 component subunit beta: 127780882. Then: 3-Methyl-1-hydroxybutyl-ThPP + Enzyme N6-(lipoyl)lysine <=> [Dihydrolipoyllysine-residue (2-methylpropanoyl)transferase] S-(3-methylbutanoyl)dihydrolipoyllysine + Thiamin diphosphate (R07602, EC 1.2.4.4). Catalysed by 2-oxoisovalerate dehydrogenase E1 component subunit alpha: 127757145; 2-oxoisovalerate dehydrogenase E1 component subunit beta: 127780882.
(3) [Dihydrolipoyllysine-residue (2-methylpropanoyl)transferase] S-(3-methylbutanoyl)dihydrolipoyllysine => 3-Methylbutanoyl-CoA + Enzyme N6-(dihydrolipoyl)lysine. 3-Methylbutanoyl-CoA + Enzyme N6-(dihydrolipoyl)lysine <=> CoA + [Dihydrolipoyllysine-residue (2-methylpropanoyl)transferase] S-(3-methylbutanoyl)dihydrolipoyllysine (R04097, EC 2.3.1.168). Catalysed by 2-oxoisovalerate dehydrogenase E2 component (dihydrolipoyl transacylase): 127762587.
(4) Enzyme N6-(dihydrolipoyl)lysine => Enzyme N6-(lipoyl)lysine. Enzyme N6-(dihydrolipoyl)lysine + NAD+ <=> Enzyme N6-(lipoyl)lysine + NADH + H+ (R07618, EC 1.8.1.4). Catalysed by dihydrolipoyl dehydrogenase: 127755663, 127774656, 127775052, 127786159.
(5) From the product of step 3: 3-Methylbutanoyl-CoA => 3-Methylcrotonyl-CoA. 3-Methylbutanoyl-CoA + FAD <=> 3-Methylcrotonyl-CoA + FADH2 (R04095, EC 1.3.8.4, 1.3.8.7). Catalysed by acyl-CoA dehydrogenase: 127778981; isovaleryl-CoA dehydrogenase: 127773242.
(6) 3-Methylcrotonyl-CoA => 3-Methylglutaconyl-CoA. ATP + 3-Methylcrotonyl-CoA + HCO3- <=> ADP + Orthophosphate + 3-Methylglutaconyl-CoA (R04138, EC 6.4.1.4). Catalysed by 3-methylcrotonyl-CoA carboxylase alpha subunit: 127757703; 3-methylcrotonyl-CoA carboxylase beta subunit: 127782740.
(7) 3-Methylglutaconyl-CoA <=> (S)-3-Hydroxy-3-methylglutaryl-CoA. (S)-3-Hydroxy-3-methylglutaryl-CoA <=> 3-Methylglutaconyl-CoA + H2O (R02085, EC 4.2.1.18). Catalysed by methylglutaconyl-CoA hydratase: 127761097.
(8) (S)-3-Hydroxy-3-methylglutaryl-CoA => Acetoacetate. (S)-3-Hydroxy-3-methylglutaryl-CoA <=> Acetyl-CoA + Acetoacetate (R01360, EC 4.1.3.4). Catalysed by hydroxymethylglutaryl-CoA lyase: 127755088, 127757557, 127759808.

Further reactions:
- 3-Methyl-2-oxobutanoic acid + Thiamin diphosphate => 2-Methyl-1-hydroxypropyl-ThPP. 3-Methyl-2-oxobutanoic acid + Thiamin diphosphate <=> 2-Methyl-1-hydroxypropyl-ThPP + CO2 (R07599, EC 1.2.4.4). Catalysed by 2-oxoisovalerate dehydrogenase E1 component subunit alpha: 127757145; 2-oxoisovalerate dehydrogenase E1 component subunit beta: 127780882.
- 2-Methyl-1-hydroxypropyl-ThPP + Enzyme N6-(lipoyl)lysine <=> [Dihydrolipoyllysine-residue (2-methylpropanoyl)transferase] S-(2-methylpropanoyl)dihydrolipoyllysine + Thiamin diphosphate (R07600, EC 1.2.4.4). Catalysed by 2-oxoisovalerate dehydrogenase E1 component subunit alpha: 127757145; 2-oxoisovalerate dehydrogenase E1 component subunit beta: 127780882.
- (S)-3-Methyl-2-oxopentanoic acid + Thiamin diphosphate => 2-Methyl-1-hydroxybutyl-ThPP. (S)-3-Methyl-2-oxopentanoic acid + Thiamin diphosphate <=> 2-Methyl-1-hydroxybutyl-ThPP + CO2 (R07603, EC 1.2.4.4). Catalysed by 2-oxoisovalerate dehydrogenase E1 component subunit alpha: 127757145; 2-oxoisovalerate dehydrogenase E1 component subunit beta: 127780882.
- Enzyme N6-(lipoyl)lysine + 2-Methyl-1-hydroxybutyl-ThPP => [Dihydrolipoyllysine-residue (2-methylpropanoyl)transferase] S-(2-methylbutanoyl)dihydrolipoyllysine + Thiamin diphosphate. 2-Methyl-1-hydroxybutyl-ThPP + Enzyme N6-(lipoyl)lysine <=> [Dihydrolipoyllysine-residue (2-methylpropanoyl)transferase] S-(2-methylbutanoyl)dihydrolipoyllysine + Thiamin diphosphate (R07604, EC 1.2.4.4). Catalysed by 2-oxoisovalerate dehydrogenase E1 component subunit alpha: 127757145; 2-oxoisovalerate dehydrogenase E1 component subunit beta: 127780882.
- [Dihydrolipoyllysine-residue (2-methylpropanoyl)transferase] S-(2-methylbutanoyl)dihydrolipoyllysine => (S)-2-Methylbutanoyl-CoA + Enzyme N6-(dihydrolipoyl)lysine. (S)-2-Methylbutanoyl-CoA + Enzyme N6-(dihydrolipoyl)lysine <=> CoA + [Dihydrolipoyllysine-residue (2-methylpropanoyl)transferase] S-(2-methylbutanoyl)dihydrolipoyllysine (R03174, EC 2.3.1.168). Catalysed by 2-oxoisovalerate dehydrogenase E2 component (dihydrolipoyl transacylase): 127762587.
- (S)-2-Methylbutanoyl-CoA => 2-Methylbut-2-enoyl-CoA. (S)-2-Methylbutanoyl-CoA + Acceptor <=> 2-Methylbut-2-enoyl-CoA + Reduced acceptor (R03172, EC 1.3.8.7). Catalysed by acyl-CoA dehydrogenase: 127778981.
- 2-Methylbut-2-enoyl-CoA => (2S,3S)-3-Hydroxy-2-methylbutanoyl-CoA. (2S,3S)-3-Hydroxy-2-methylbutanoyl-CoA <=> 2-Methylbut-2-enoyl-CoA + H2O (R04204, EC 4.2.1.17). Catalysed by enoyl-CoA hydratase: 127765454.
- 2-Methylacetoacetyl-CoA => Propanoyl-CoA + Acetyl-CoA. Propanoyl-CoA + Acetyl-CoA <=> CoA + 2-Methylacetoacetyl-CoA (R00927, EC 2.3.1.16). Catalysed by acetyl-CoA acyltransferase 1: 127752854, 127762698.
- Acetyl-CoA <=> Acetoacetyl-CoA. 2 Acetyl-CoA <=> CoA + Acetoacetyl-CoA (R00238, EC 2.3.1.16, 2.3.1.9). Catalysed by acetyl-CoA C-acetyltransferase: 127761797, 127785205; acetyl-CoA acyltransferase 1: 127752854, 127762698.
- Acetyl-CoA + Acetoacetyl-CoA => (S)-3-Hydroxy-3-methylglutaryl-CoA. (S)-3-Hydroxy-3-methylglutaryl-CoA + CoA <=> Acetyl-CoA + H2O + Acetoacetyl-CoA (R01978, EC 2.3.3.10). Catalysed by hydroxymethylglutaryl-CoA synthase: 127766177, 127781841, 127784406.
- [Dihydrolipoyllysine-residue (2-methylpropanoyl)transferase] S-(2-methylpropanoyl)dihydrolipoyllysine => 2-Methylpropanoyl-CoA + Enzyme N6-(dihydrolipoyl)lysine. 2-Methylpropanoyl-CoA + Enzyme N6-(dihydrolipoyl)lysine <=> CoA + [Dihydrolipoyllysine-residue (2-methylpropanoyl)transferase] S-(2-methylpropanoyl)dihydrolipoyllysine (R02662, EC 2.3.1.168). Catalysed by 2-oxoisovalerate dehydrogenase E2 component (dihydrolipoyl transacylase): 127762587.
- 2-Methylpropanoyl-CoA => 2-Methylprop-2-enoyl-CoA. 2-Methylpropanoyl-CoA + Acceptor <=> 2-Methylprop-2-enoyl-CoA + Reduced acceptor (R02661, EC 1.3.8.7). Catalysed by acyl-CoA dehydrogenase: 127778981.
- 2-Methylprop-2-enoyl-CoA => (S)-3-Hydroxyisobutyryl-CoA. 2-Methylprop-2-enoyl-CoA + H2O <=> (S)-3-Hydroxyisobutyryl-CoA (R04224, EC 4.2.1.17). Catalysed by enoyl-CoA hydratase: 127765454.
- (S)-3-Hydroxyisobutyryl-CoA => (S)-3-Hydroxyisobutyrate. (S)-3-Hydroxyisobutyryl-CoA + H2O <=> CoA + (S)-3-Hydroxyisobutyrate (R05064, EC 3.1.2.4). Catalysed by 3-hydroxyisobutyryl-CoA hydrolase: 127752946, 127753068, 127758040, 127759942, 127776726.
- (S)-3-Hydroxyisobutyrate <=> (S)-Methylmalonate semialdehyde. (S)-3-Hydroxyisobutyrate + NAD+ <=> (S)-Methylmalonate semialdehyde + NADH + H+ (R05066, EC 1.1.1.31). Catalysed by 3-hydroxyisobutyrate dehydrogenase: 127765846; 3-hydroxyisobutyrate/3-hydroxypropionate dehydrogenase: 127775518.
- (S)-Methylmalonate semialdehyde => Methylmalonate. (S)-Methylmalonate semialdehyde + NAD+ + H2O <=> Methylmalonate + NADH + H+ (R03869, EC 1.2.1.3). Catalysed by aldehyde dehydrogenase (NAD+): 127753910, 127756833, 127763449, 127763861, 127764536, 127771043, 127776338; aldehyde dehydrogenase family 7 member A1: 127784183.
- Methylmalonate => (R)-Methylmalonyl-CoA. Methylmalonate + CoA + ATP <=> (R)-Methylmalonyl-CoA + AMP + Diphosphate (R03383, EC 6.2.1.-). Catalysed by malonyl-CoA/methylmalonyl-CoA synthetase: 127786442.
- 3-Methylcrotonyl-CoA <=> 3-Hydroxyisovaleryl-CoA. 3-Hydroxyisovaleryl-CoA <=> 3-Methylcrotonyl-CoA + H2O (R04137, EC 4.2.1.17). Catalysed by enoyl-CoA hydratase: 127765454.
- L-Valine <=> 3-Methyl-2-oxobutanoic acid. L-Valine + 2-Oxoglutarate <=> 3-Methyl-2-oxobutanoic acid + L-Glutamate (R01214, EC 2.6.1.42). Catalysed by branched-chain amino acid aminotransferase: 127753085, 127765489, 127768085, 127770395.
- (R)-3-Amino-2-methylpropanoate <=> 2-Methyl-3-oxopropanoate. (R)-3-Amino-2-methylpropanoate + Pyruvate <=> 2-Methyl-3-oxopropanoate + L-Alanine (R02050, EC 2.6.1.40). Catalysed by alanine-glyoxylate transaminase / (R)-3-amino-2-methylpropionate-pyruvate transaminase: 127765532, 127768525, 127773271.
- 2-Methyl-3-oxopropanoate => Propanoyl-CoA. 2-Methyl-3-oxopropanoate + CoA + NAD+ <=> Propanoyl-CoA + CO2 + NADH + H+ (R00922, EC 1.2.1.27). Catalysed by malonate-semialdehyde dehydrogenase (acetylating) / methylmalonate-semialdehyde dehydrogenase: 127779507.
- L-Isoleucine <=> (S)-3-Methyl-2-oxopentanoic acid. L-Isoleucine + 2-Oxoglutarate <=> (S)-3-Methyl-2-oxopentanoic acid + L-Glutamate (R02199, EC 2.6.1.42). Catalysed by branched-chain amino acid aminotransferase: 127753085, 127765489, 127768085, 127770395.

Modules complete in this genome:
- Leucine degradation, leucine => acetoacetate + acetyl-CoA (M00036)
